Glycine, serine and threonine metabolism - Sodalis glossinidius
KEGG pathway sgl00260
Organism: Sodalis glossinidius (Prokaryotes > Bacteria > Enterobacteria > Sodalis)
The steps and any description are KEGG's general ones. This genome's genes are matched to them by orthology.
Class: Metabolism > Amino acid metabolism

Serine is derived from 3-phospho-D-glycerate, an intermediate of glycolysis, and glycine is derived from serine. Threonine is an essential amino acid, which animals cannot synthesize. In bacteria and plants, threonine is derived from aspartate.

Threonine biosynthesis, aspartate => homoserine => threonine (module M00018, complete in this genome):
(1) L-Aspartate => 4-Phospho-L-aspartate. ATP + L-Aspartate <=> ADP + 4-Phospho-L-aspartate (R00480, EC 2.7.2.4). Catalysed by aspartate kinase: SG2147; bifunctional aspartokinase / homoserine dehydrogenase 1: SG0404.
(2) 4-Phospho-L-aspartate => L-Aspartate 4-semialdehyde. L-Aspartate 4-semialdehyde + Orthophosphate + NADP+ <=> 4-Phospho-L-aspartate + NADPH + H+ (R02291, EC 1.2.1.11). Catalysed by aspartate-semialdehyde dehydrogenase: SG2330.
(3) L-Aspartate 4-semialdehyde <=> L-Homoserine. L-Homoserine + NAD+ <=> L-Aspartate 4-semialdehyde + NADH + H+ (R01773, EC 1.1.1.3). Catalysed by bifunctional aspartokinase / homoserine dehydrogenase 1: SG0404. Alternatively: L-Homoserine + NADP+ <=> L-Aspartate 4-semialdehyde + NADPH + H+ (R01775, EC 1.1.1.3). Catalysed by bifunctional aspartokinase / homoserine dehydrogenase 1: SG0404.
(4) L-Homoserine => O-Phospho-L-homoserine. ATP + L-Homoserine <=> ADP + O-Phospho-L-homoserine (R01771, EC 2.7.1.39). Catalysed by homoserine kinase: SG0405.
(5) O-Phospho-L-homoserine => L-Threonine. O-Phospho-L-homoserine + H2O <=> L-Threonine + Orthophosphate (R01466, EC 4.2.3.1). Catalysed by threonine synthase: SG0406.

Serine biosynthesis, glycerate-3P => serine (module M00020, complete in this genome):
(1) 3-Phospho-D-glycerate <=> 3-Phosphonooxypyruvate. 3-Phospho-D-glycerate + NAD+ <=> 3-Phosphonooxypyruvate + NADH + H+ (R01513, EC 1.1.1.95). Catalysed by D-3-phosphoglycerate dehydrogenase / 2-oxoglutarate reductase: SG2009.
(2) 3-Phosphonooxypyruvate <=> O-Phospho-L-serine. O-Phospho-L-serine + 2-Oxoglutarate <=> 3-Phosphonooxypyruvate + L-Glutamate (R04173, EC 2.6.1.52). Catalysed by phosphoserine aminotransferase: SG0990.
(3) O-Phospho-L-serine => L-Serine. O-Phospho-L-serine + H2O <=> L-Serine + Orthophosphate (R00582, EC 3.1.3.3). Catalysed by phosphoserine phosphatase: SG0398.

Glycine cleavage system (module M00621, complete in this genome):
(1) Glycine + Lipoylprotein <=> [Protein]-S8-aminomethyldihydrolipoyllysine + CO2 (R03425, EC 1.4.4.2). Catalysed by glycine cleavage system P protein (glycine dehydrogenase): SG2000.
(2) [Protein]-S8-aminomethyldihydrolipoyllysine + Tetrahydrofolate <=> Dihydrolipoylprotein + 5,10-Methylenetetrahydrofolate + Ammonia (R04125, EC 2.1.2.10). Catalysed by glycine cleavage system T protein (aminomethyltransferase): SG2002.
(3) Dihydrolipoylprotein => Lipoylprotein. Dihydrolipoylprotein + NAD+ <=> Lipoylprotein + NADH + H+ (R03815, EC 1.8.1.4). Catalysed by dihydrolipoyl dehydrogenase: SG0469.
(4) From the substrate of step 2: Glycine + Tetrahydrofolate => Ammonia + 5,10-Methylenetetrahydrofolate. Glycine + Tetrahydrofolate + NAD+ <=> 5,10-Methylenetetrahydrofolate + Ammonia + CO2 + NADH + H+ (R01221, EC 1.4.1.27). Catalysed by glycine cleavage system P protein (glycine dehydrogenase): SG2000; dihydrolipoyl dehydrogenase: SG0469; glycine cleavage system T protein (aminomethyltransferase): SG2002; glycine cleavage system H protein: SG2001.

Further reactions:
  L-Aspartate 4-semialdehyde => L-2,4-Diaminobutanoate. L-Glutamate + L-Aspartate 4-semialdehyde <=> 2-Oxoglutarate + L-2,4-Diaminobutanoate (R06977, EC 2.6.1.76). Catalysed by diaminobutyrate-2-oxoglutarate transaminase: SGP1_0046.
  Glycine <=> L-Serine. 5,10-Methylenetetrahydrofolate + Glycine + H2O <=> Tetrahydrofolate + L-Serine (R00945, EC 2.1.2.1). Catalysed by glycine hydroxymethyltransferase: SG1775.
  L-Serine => Pyruvate. L-Serine <=> Pyruvate + Ammonia (R00220, EC 4.3.1.17, 4.3.1.19). Catalysed by L-serine dehydratase: SG1328; threonine dehydratase: threonine dehydratase (SG2393).
  L-Threonine <=> Glycine. L-Threonine <=> Glycine + Acetaldehyde (R00751, EC 4.1.2.48). Catalysed by threonine aldolase: SG1098.
  Glycine <=> L-Allothreonine. L-Allothreonine <=> Glycine + Acetaldehyde (R06171, EC 4.1.2.48). Catalysed by threonine aldolase: SG1098.
  L-Allothreonine => L-2-Amino-3-oxobutanoic acid. L-Allothreonine + NADP+ <=> L-2-Amino-3-oxobutanoic acid + NADPH + H+ (R10851, EC 1.1.1.381). Catalysed by 3-hydroxy acid dehydrogenase / malonic semialdehyde reductase: SG1470.
  L-Threonine => 2-Oxobutanoate. L-Threonine <=> 2-Oxobutanoate + Ammonia (R00996, EC 4.3.1.19). Catalysed by threonine dehydratase: threonine dehydratase.
  L-Serine => Phosphatidylserine. CDP-diacylglycerol + L-Serine <=> CMP + Phosphatidylserine (R01800, EC 2.7.8.8). Catalysed by CDP-diacylglycerol---serine O-phosphatidyltransferase: SG1911.
  L-Serine => L-Tryptophan. L-Serine + Indoleglycerol phosphate <=> L-Tryptophan + D-Glyceraldehyde 3-phosphate + H2O (R02722, EC 4.2.1.20). Catalysed by tryptophan synthase alpha chain: SG1397; tryptophan synthase beta chain: SG1398.
  2-Phospho-D-glycerate <=> 3-Phospho-D-glycerate (R01518, EC 5.4.2.11). Catalysed by 2,3-bisphosphoglycerate-dependent phosphoglycerate mutase: SG0894.

Modules complete in this genome:
  Serine biosynthesis, glycerate-3P => serine (M00020)
  Threonine biosynthesis, aspartate => homoserine => threonine (M00018)
  Glycine cleavage system (M00621)
